Organism: Lynx pardinus. Proteins placed by automatic annotation (unreviewed entries).

Sub-pathway: 5-amino-1-(5-phospho-D-ribosyl)imidazole from N(2)-formyl-N(1)-(5-phospho-D-ribosyl)glycinamide
Step 2 of 2: phosphoribosylformylglycinamidine cyclo-ligase (EC 6.3.3.1); phosphoribosylamine--glycine ligase (EC 6.3.4.13); phosphoribosylglycinamide formyltransferase 1 (EC 2.1.2.2). Genes: LYPA_23C006149 (A0A485N675)
  2-formamido-N(1)-(5-O-phospho-beta-D-ribosyl)acetamidine + ATP = 5-amino-1-(5-phospho-beta-D-ribosyl)imidazole + ADP + phosphate + H(+) [RHEA:23032]
  5-phospho-beta-D-ribosylamine + glycine + ATP = N(1)-(5-phospho-beta-D-ribosyl)glycinamide + ADP + phosphate + H(+) [RHEA:17453]
  N(1)-(5-phospho-beta-D-ribosyl)glycinamide + (6R)-10-formyltetrahydrofolate = N(2)-formyl-N(1)-(5-phospho-beta-D-ribosyl)glycinamide + (6S)-5,6,7,8-tetrahydrofolate + H(+) [RHEA:15053]

Sub-pathway: 5-amino-1-(5-phospho-D-ribosyl)imidazole-4-carboxamide from 5-amino-1-(5-phospho-D-ribosyl)imidazole-4-carboxylate
Step 1 of 2: phosphoribosylaminoimidazolesuccinocarboxamide synthase (EC 6.3.2.6); phosphoribosylaminoimidazole carboxylase (EC 4.1.1.21). Genes: LYPA_23C012896 (A0A485NTN9)
  5-amino-1-(5-phospho-D-ribosyl)imidazole-4-carboxylate + L-aspartate + ATP = (2S)-2-[5-amino-1-(5-phospho-beta-D-ribosyl)imidazole-4-carboxamido]succinate + ADP + phosphate + 2 H(+) [RHEA:22628]
  5-amino-1-(5-phospho-D-ribosyl)imidazole-4-carboxylate + H(+) = 5-amino-1-(5-phospho-beta-D-ribosyl)imidazole + CO2 [RHEA:10792]
Step 2 of 2: adenylosuccinate lyase (EC 4.3.2.2). Genes: LYPA_23C014810 (A0A485PJR6)
  N(6)-(1,2-dicarboxyethyl)-AMP = fumarate + AMP [RHEA:16853]
  (2S)-2-[5-amino-1-(5-phospho-beta-D-ribosyl)imidazole-4-carboxamido]succinate = 5-amino-1-(5-phospho-beta-D-ribosyl)imidazole-4-carboxamide + fumarate [RHEA:23920]
Step 2 of 2: adenylosuccinate lyase (EC 4.3.2.2). Genes: LYPA_23C014810 (A0A485PCN5)
  (2S)-2-[5-amino-1-(5-phospho-beta-D-ribosyl)imidazole-4-carboxamido]succinate = 5-amino-1-(5-phospho-beta-D-ribosyl)imidazole-4-carboxamide + fumarate [RHEA:23920]
  N(6)-(1,2-dicarboxyethyl)-AMP = fumarate + AMP [RHEA:16853]

Sub-pathway: IMP from 5-formamido-1-(5-phospho-D-ribosyl)imidazole-4-carboxamide
Step 1 of 1: IMP cyclohydrolase (EC 3.5.4.10); phosphoribosylaminoimidazolecarboxamide formyltransferase (EC 2.1.2.3). Genes: LYPA_23C004815 (A0A485MZU1)
  IMP + H2O = 5-formamido-1-(5-phospho-D-ribosyl)imidazole-4-carboxamide [RHEA:18445]
  (6R)-10-formyltetrahydrofolate + 5-amino-1-(5-phospho-beta-D-ribosyl)imidazole-4-carboxamide = 5-formamido-1-(5-phospho-D-ribosyl)imidazole-4-carboxamide + (6S)-5,6,7,8-tetrahydrofolate [RHEA:22192]
  10-formyldihydrofolate + 5-amino-1-(5-phospho-beta-D-ribosyl)imidazole-4-carboxamide = 5-formamido-1-(5-phospho-D-ribosyl)imidazole-4-carboxamide + 7,8-dihydrofolate [RHEA:59144]

Sub-pathway: N(1)-(5-phospho-D-ribosyl)glycinamide from 5-phospho-alpha-D-ribose 1-diphosphate
Step 1 of 2: amidophosphoribosyltransferase (EC 2.4.2.14). Genes: LYPA_23C012897 (A0A485NPK7)
  5-phospho-beta-D-ribosylamine + L-glutamate + diphosphate = 5-phospho-alpha-D-ribose 1-diphosphate + L-glutamine + H2O [RHEA:14905]

Pathway: IMP biosynthesis via de novo pathway (purine metabolism) in Lynx pardinus.
